Ether lipid metabolism in Candidatus Gastranaerophilales bacterium MH 37 & HUM 20 / Melainabacteria sp. 35 41 (metagenomic species pangenome msp_0782)
Subsystem of Gut microbiome atlas model msp_0782, a genome-scale metabolic model of Candidatus Gastranaerophilales bacterium MH 37 & HUM 20 / Melainabacteria sp. 35 41 (metagenomic species pangenome msp_0782). It holds 3 reactions.
The model file names no subsystems; reactions are grouped by the subsystem or pathway that their identifiers have in BiGG, VMH, KEGG or MetaCyc, so a group may be only a fragment of its pathway.

reaction | equation | compartment | EC | gene rule | PMID
rxn06663 | NADPH + H+ + O-Alkylglycerone phosphate → NADP + 1-Alkyl-sn-glycero-3-phosphate | cytosol | 1.1.1.101 | - | -
rxn06664: Acetyl-CoA:1-alkyl-sn-glycero-3-phosphate 2-O-acetyltransferase | Acyl-CoA + 1-Alkyl-sn-glycero-3-phosphate → CoA + 2-Acyl-1-alkyl-sn-glycero-3-phosphate | cytosol | 2.3.1.51 | - | -
rxn07262 | H2O + H+ + Plasmenylethanolamine → Aminoethanol + 2-Acyl-1-(1-alkenyl)-sn-glycero-3-phosphate | cytosol | 3.1.4.4 | - | -